Organism: Allochromatium palmeri. Proteins placed by automatic annotation (unreviewed entries).

Sub-pathway: L-threonine from L-aspartate
Step 1 of 5: aspartate kinase (EC 2.7.2.4). Genes: GJ668_12805 (A0A6N8EFY7)
  L-aspartate + ATP = 4-phospho-L-aspartate + ADP [RHEA:23776]
Step 2 of 5: aspartate-semialdehyde dehydrogenase (EC 1.2.1.11). Genes: asd (GJ668_13860, A0A6N8EF66)
  L-aspartate 4-semialdehyde + phosphate + NADP(+) = 4-phospho-L-aspartate + NADPH + H(+) [RHEA:24284]
Step 3 of 5: homoserine dehydrogenase (EC 1.1.1.3). Genes: GJ668_06425 (A0A6N8EB08)
  L-homoserine + NAD(+) = L-aspartate 4-semialdehyde + NADH + H(+) [RHEA:15757]

Pathway: L-threonine biosynthesis (amino-acid biosynthesis) in Allochromatium palmeri.
